modelc (27410/27410-2020-group-project-group-7_vibrio-natriegens): Threonine and Lysine Metabolism
Organism: Vibrio natriegens NBRC 15636 = ATCC 14048 = DSM 759
13 reactions and 19 genes.
The model file names no subsystems; reactions are grouped by the subsystem or pathway that their identifiers have in BiGG, VMH, KEGG or MetaCyc, so a group may be only a fragment of its pathway.

1. Aspartate kinase, EC 2.7.2.4
   L-Aspartate + ATP <=> 4-Phospho-L-aspartate + ADP  (cytosol)
   Genes: WP_014231961.1 or WP_020333960.1 or WP_020334525.1 or WP_020334621.1 or WP_020335910.1

2. Aspartate-semialdehyde dehydrogenase, EC 1.2.1.11
   L-Aspartate 4-semialdehyde + NADP+ + Phosphate <=> 4-Phospho-L-aspartate + H+ + NADPH  (cytosol)
   Genes: WP_014232557.1 or WP_020334567.1

3. L-allo-threonine dehydrogenase, EC 1.1.1.381
   L-Allo-threonine + NADP+ <=> L-2-Amino-3-oxobutanoate + H+ + NADPH  (cytosol)
   Genes: WP_020334192.1 or WP_020335010.1

4. Homoserine dehydrogenase (NADPH), EC 1.1.1.3
   L-Homoserine + NADP+ <=> L-Aspartate 4-semialdehyde + H+ + NADPH  (cytosol)
   Genes: WP_020334621.1 or WP_020335910.1

5. Dihydrodipicolinate synthase
   L-Aspartate 4-semialdehyde + Pyruvate => 2,3-Dihydrodipicolinate + H+ + 2 H2O  (cytosol)
   Genes: WP_020333621.1 or WP_020333881.1

6. Dihydrodipicolinate reductase (NADPH), EC 1.3.1.26
   2,3-Dihydrodipicolinate + H+ + NADPH => NADP+ + 2,3,4,5-Tetrahydrodipicolinate  (cytosol)
   Genes: WP_020335893.1

7. Tetrahydrodipicolinate succinylase, EC 2.3.1.117
   H2O + Succinyl-CoA + 2,3,4,5-Tetrahydrodipicolinate => CoA + N-Succinyl-2-L-amino-6-oxoheptanedioate  (cytosol)
   Genes: WP_014232822.1

8. Succinyldiaminopimelate transaminase, EC 2.6.1.17
   2-Oxoglutarate + N-Succinyl-LL-2,6-diaminoheptanedioate <=> L-Glutamate + N-Succinyl-2-L-amino-6-oxoheptanedioate  (cytosol)
   Genes: WP_014233192.1

9. Homoserine kinase, EC 2.7.1.39
   ATP + L-Homoserine => ADP + H+ + O-Phospho-L-homoserine  (cytosol)
   Genes: WP_020335911.1

10. Threonine synthase, EC 4.2.3.1
   H2O + O-Phospho-L-homoserine => Phosphate + L-Threonine  (cytosol)
   Genes: WP_020335912.1

11. Succinyl-diaminopimelate desuccinylase, EC 3.5.1.18
   H2O + N-Succinyl-LL-2,6-diaminoheptanedioate => LL-2,6-Diaminoheptanedioate + Succinate  (cytosol)
   Genes: WP_020333618.1

12. Diaminopimelate epimerase, EC 5.1.1.7
   LL-2,6-Diaminoheptanedioate <=> Meso-2,6-Diaminoheptanedioate  (cytosol)
   Genes: WP_020334060.1

13. Diaminopimelate decarboxylase, EC 4.1.1.20
   Meso-2,6-Diaminoheptanedioate + H+ => CO2 + L-Lysine  (cytosol)
   Genes: WP_020334062.1

Genes: WP_014232557.1, WP_020334567.1, WP_014231961.1, WP_020333960.1, WP_020334525.1, WP_020334621.1, WP_020335910.1, WP_020334192.1, WP_020335010.1, WP_020334062.1, WP_020334060.1, WP_020335893.1, WP_020333621.1, WP_020333881.1, WP_020335911.1, WP_020333618.1, WP_014233192.1, WP_014232822.1, WP_020335912.1